Urea degradation in Bradyrhizobium commune

Class: Nitrogen metabolism. Proteins placed by automatic annotation (unreviewed entries).

Sub-pathway: CO(2) and NH(3) from urea (urease route)
Step 1 of 1: urease (EC 3.5.1.5). Genes: ureA (IC761_05290, A0A7S9D7K8), ureC (IC761_05305, A0A7S9D7M1), ureB (IC761_05295, A0A7S9D817)
  urea + 2 H2O + H(+) = hydrogencarbonate + 2 NH4(+) [RHEA:20557]
